Pathway: Glycerolipid metabolism - Plasmodium yoelii
KEGG pathway pyo00561
Organism: Plasmodium yoelii (Eukaryotes > Protists > Alveolates > Apicomplexans)
Derived from the reference map by orthology, which does not show that the pathway is active here.
Class: Metabolism > Lipid metabolism

[Triacylglycerol biosynthesis (module M00089, complete in this genome)]
Step 1: sn-Glycerol 3-phosphate => 1-Acyl-sn-glycerol 3-phosphate. sn-Glycerol 3-phosphate + Acyl-CoA <=> 1-Acyl-sn-glycerol 3-phosphate + CoA (R00851, EC 2.3.1.15). Catalysed by glycerol-3-phosphate O-acyltransferase: PY17X_1418400; glycerol-3-phosphate O-acyltransferase / dihydroxyacetone phosphate acyltransferase: PY17X_1430600.
Step 2: 1-Acyl-sn-glycerol 3-phosphate => Phosphatidate. Phosphatidate + CoA <=> 1-Acyl-sn-glycerol 3-phosphate + Acyl-CoA (R02241, EC 2.3.1.51). Catalysed by 1-acyl-sn-glycerol-3-phosphate acyltransferase: PY17X_1312000.
Step 3: Phosphatidate => 1,2-Diacyl-sn-glycerol. Phosphatidate + H2O <=> 1,2-Diacyl-sn-glycerol + Orthophosphate (R02239, EC 3.1.3.4). Catalysed by phosphatidate phosphatase LPIN: PY17X_0404000.
Step 4: 1,2-Diacyl-sn-glycerol => Triacylglycerol. Triacylglycerol + CoA <=> 1,2-Diacyl-sn-glycerol + Acyl-CoA (R02251, EC 2.3.1.20). Catalysed by diacylglycerol O-acyltransferase 1: PY17X_1219400.

[Further reactions]
- Glycerol => sn-Glycerol 3-phosphate. ATP + Glycerol <=> ADP + sn-Glycerol 3-phosphate (R00847, EC 2.7.1.30). Catalysed by glycerol kinase: PY17X_1370100.
- 1,2-Diacyl-sn-glycerol => Phosphatidate. ATP + 1,2-Diacyl-sn-glycerol <=> ADP + Phosphatidate (R02240, EC 2.7.1.107). Catalysed by diacylglycerol kinase (ATP): PY17X_0834600, PY17X_1339300.

[Modules complete in this genome]
- Triacylglycerol biosynthesis (M00089)
